One subsystem of EMBL GEMs Nocardioides terrae CGMCC 1 7056, a genome-scale metabolic model of Nocardioides terrae CGMCC 1 7056: 3 reactions and 3 genes.
The model file names no subsystems; reactions are grouped by the subsystem or pathway that their identifiers have in BiGG, VMH, KEGG or MetaCyc, so a group may be only a fragment of its pathway.

1. Adenylate kinase (Inorganic triphosphate), EC 2.7.4.3
   AMP + Inorganic triphosphate <-> ADP + Diphosphate  (cytosol)
   Genes: WP_091125770.1

2. CTP synthase  NH3, EC 6.3.4.2
   ATP + Ammonium + UTP -> ADP + CTP + 2 H+ + Phosphate  (cytosol)
   Genes: WP_091126506.1

3. 5-Methylcytosine aminohydrolase, EC 3.5.4.1
   H+ + H2O + 5-Methylcytosine <-> Ammonium + Thymine  (cytosol)
   Genes: WP_091120825.1

Genes: WP_091125770.1, WP_091126506.1, WP_091120825.1

Subsystem: Nucleotide Metabolism